One subsystem of AGORA2 Bifidobacterium longum ERR2221141, a genome-scale metabolic model of Bifidobacterium longum ERR2221141, version 2.01: 24 reactions and 12 genes.

reaction | equation | compartment | EC | gene rule | PMID
(R)-2,3-Dihydroxy-3-methylpentanoate:NADP+ oxidoreductase | (R)-2,3-Dihydroxy-3-methylpentanoate + Nicotinamide adenine dinucleotide phosphate <=> (R)-3-Hydroxy-3-methyl-2-oxopentanoate + proton + Nicotinamide adenine dinucleotide phosphate - reduced | cytosol | 1.1.1.86 | ERR2221141.contigs.RAST.CDS.1475 or ERR2221141.contigs.RAST.CDS.1477 | -
(S)-2-Aceto-2-hydroxybutanoate isomerase | (S)-2-Aceto-2-hydroxybutanoate <=> (R)-3-Hydroxy-3-methyl-2-oxopentanoate | cytosol | 1.1.1.86, 5.4.99.3 | ERR2221141.contigs.RAST.CDS.1475 or ERR2221141.contigs.RAST.CDS.1477 | -
dihydroxy-acid dehydratase (2,3-dihydroxy-3-methylbutanoate) | (R)-2,3-Dihydroxy-3-methylbutanoate => 3-methyl-2-oxobutanoate + Water | cytosol | 4.2.1.9 | ERR2221141.contigs.RAST.CDS.960 | -
3-methyl-2-oxobutanoate synthase | 3-Carboxy-3-hydroxy-4-methylpentanoate + Coenzyme A + proton <=> 3-methyl-2-oxobutanoate + Acetyl-CoA + Water | cytosol | 2.3.3.13, 4.1.3.12 | ERR2221141.contigs.RAST.CDS.1518 | -
Valine Transaminase | 2-Oxoglutarate + L-valine <=> 3-methyl-2-oxobutanoate + L-glutamate | cytosol | 2.6.1.42, 2.6.1.6 | ERR2221141.contigs.RAST.CDS.1187 | -
Valine-pyruvate aminotransferase, reversible | Pyruvate + L-valine <=> 3-methyl-2-oxobutanoate + L-alanine | cytosol | 2.6.1.66 | ERR2221141.contigs.RAST.CDS.736 | -
Isoleucine Transaminase | 2-Oxoglutarate + L-isoleucine <=> 3-methyl-2-oxopentanoate + L-glutamate | cytosol | 2.6.1.42 | ERR2221141.contigs.RAST.CDS.1187 | -
2-oxoisovalerate dehydrogenase (acylating; 3-methyl-2-oxopentanoate) | 3-methyl-2-oxopentanoate + Coenzyme A + Nicotinamide adenine dinucleotide => 2-methylbutanoyl-CoA(4-) + Carbon dioxide + Nicotinamide adenine dinucleotide - reduced | cytosol | 1.2.1.25 | - | -
Leucine Transaminase | 2-Oxoglutarate + L-leucine <=> 4-methyl-2-oxopentanoate + L-glutamate | cytosol | 2.6.1.42, 2.6.1.6, 2.6.1.67 | ERR2221141.contigs.RAST.CDS.1187 | -
2-oxoisovalerate dehydrogenase (acylating; 4-methyl-2-oxopentaoate) | 4-methyl-2-oxopentanoate + Coenzyme A + Nicotinamide adenine dinucleotide <=> Carbon dioxide + Isovaleryl-CoA + Nicotinamide adenine dinucleotide - reduced | cytosol | 1.2.1.25 | - | -
Alpha-ketovalerate biosynthesis | 2-Oxobutanoate + Acetyl-CoA + Water + Nicotinamide adenine dinucleotide => alpha-Ketovalerate + Carbon dioxide + Coenzyme A + proton + Nicotinamide adenine dinucleotide - reduced | cytosol | - | - | -
L-norvaline biosynthesis | alpha-Ketovalerate + Nicotinamide adenine dinucleotide - reduced + Ammonium => Water + Nicotinamide adenine dinucleotide + L-Norvaline | cytosol | - | - | -
L-norvaline decarboxylase | proton + L-Norvaline => n-butylamine + Carbon dioxide | cytosol | - | - | -
Dihydroxy-acid dehydratase (2,3-dihydroxy-3-methylpentanoate) | (R)-2,3-Dihydroxy-3-methylpentanoate => 3-methyl-2-oxopentanoate + Water | cytosol | 4.2.1.9 | ERR2221141.contigs.RAST.CDS.960 | -
3 hydroxyisobutyrate dehydrogenase | 3-hydroxy-2-methylpropanoate + Nicotinamide adenine dinucleotide => 2-methyl-3-oxopropanoate + proton + Nicotinamide adenine dinucleotide - reduced | cytosol | 1.1.1.31 | ERR2221141.contigs.RAST.CDS.870 | -
3-isopropylmalate dehydrogenase (EC 1.1.1.85) | 3-Carboxy-2-hydroxy-4-methylpentanoate + Nicotinamide adenine dinucleotide <=> 3-Carboxy-4-methyl-2-oxopentanoate + proton + Nicotinamide adenine dinucleotide - reduced | cytosol | 1.1.1.85 | ERR2221141.contigs.RAST.CDS.1789 | -
3-isopropylmalate dehydratase | 3-Carboxy-2-hydroxy-4-methylpentanoate <=> 2-Isopropylmaleate + Water | cytosol | 4.2.1.33 | ERR2221141.contigs.RAST.CDS.71 or ERR2221141.contigs.RAST.CDS.72 or (ERR2221141.contigs.RAST.CDS.71 and ERR2221141.contigs.RAST.CDS.72) | -
2-isopropylmalate hydratase | 2-Isopropylmaleate + Water <=> 3-Carboxy-3-hydroxy-4-methylpentanoate | cytosol | 4.2.1.33 | ERR2221141.contigs.RAST.CDS.71 or ERR2221141.contigs.RAST.CDS.72 or (ERR2221141.contigs.RAST.CDS.72 and ERR2221141.contigs.RAST.CDS.71) | -
ketol-acid reductoisomerase (2,3-dihydroxy-3-methylbutanoate) | (R)-2,3-Dihydroxy-3-methylbutanoate + Nicotinamide adenine dinucleotide phosphate <=> (S)-2-Acetolactate + proton + Nicotinamide adenine dinucleotide phosphate - reduced | cytosol | 1.1.1.86 | ERR2221141.contigs.RAST.CDS.1475 or ERR2221141.contigs.RAST.CDS.1477 | -
2-Acetolactate pyruvate-lyase (carboxylating) | (S)-2-Acetolactate + Thiamine diphosphate <=> Hydroxy ethyl Thiamin diphosphate + Pyruvate | cytosol | 2.2.1.6 | ERR2221141.contigs.RAST.CDS.1709 and ERR2221141.contigs.RAST.CDS.1708 | -
(S)-2-Aceto-2-hydroxybutanoate pyruvate-lyase (carboxylating) | 2-Oxobutanoate + Hydroxy ethyl Thiamin diphosphate <=> (S)-2-Aceto-2-hydroxybutanoate + Thiamine diphosphate | cytosol | 2.2.1.6 | ERR2221141.contigs.RAST.CDS.1709 and ERR2221141.contigs.RAST.CDS.1708 | -
pyruvatethiamin diphosphate acetaldehydetransferase | proton + Pyruvate + Thiamine diphosphate => Carbon dioxide + Hydroxy ethyl Thiamin diphosphate | cytosol | 2.2.1.6 | ERR2221141.contigs.RAST.CDS.1709 and ERR2221141.contigs.RAST.CDS.1708 | -
(S)-2-Acetolactate isomerase | (S)-2-Acetolactate <=> 2-Oxo-3-hydroxyisovalerate | cytosol | 5.4.99.3, 1.1.1.86 | ERR2221141.contigs.RAST.CDS.1475 or ERR2221141.contigs.RAST.CDS.1477 | -
ketol-acid reductoisomerase (2,3-dihydroxy-3-methylbutanoate) | (R)-2,3-Dihydroxy-3-methylbutanoate + Nicotinamide adenine dinucleotide phosphate <=> 2-Oxo-3-hydroxyisovalerate + proton + Nicotinamide adenine dinucleotide phosphate - reduced | cytosol | 1.1.1.86 | ERR2221141.contigs.RAST.CDS.1475 or ERR2221141.contigs.RAST.CDS.1477 | -

Subsystem: Valine, leucine, and isoleucine metabolism